Organism: Bordetella pertussis 18323. Proteins placed by automatic annotation (unreviewed entries).

Sub-pathway: protoheme from protoporphyrin-IX
Step 1 of 1: protoporphyrin ferrochelatase (EC 4.98.1.1); coproporphyrin ferrochelatase (EC 4.99.1.9). Genes: hemH (BN118_1523, A0A0T7CMX2)
  heme b + 2 H(+) = protoporphyrin IX + Fe(2+) [RHEA:22584]
  Fe-coproporphyrin III + 2 H(+) = coproporphyrin III + Fe(2+) [RHEA:49572]

Not placed at a step:
Other members. Genes: BN118_1950 (A0A0T7CPG2)

Pathway: protoheme biosynthesis (porphyrin-containing compound metabolism) in Bordetella pertussis 18323.
